A KEGG organism pathway
Organism: Stereum hirsutum (Eukaryotes > Fungi > Basidiomycetes > Agaricomycetes)
Projected from a reference pathway through KEGG orthologs, so not all of it need apply to this organism.

Reactions
  D-erythro-3-Methylmalate <=> 2-Oxobutanoate. 2-Oxobutanoate + CO2 + NADH + H+ <=> D-erythro-3-Methylmalate + NAD+ (R00994, EC 1.1.1.85). Catalysed by 3-isopropylmalate dehydrogenase: STEHIDRAFT_158330.
  Pyruvate => (S)-2-Acetolactate. (S)-2-Acetolactate + CO2 <=> 2 Pyruvate (R00226, EC 2.2.1.6). Catalysed by acetolactate synthase I/II/III large subunit: STEHIDRAFT_92131; acetolactate synthase I/III small subunit: STEHIDRAFT_142422.

The pathway described above: C5-Branched dibasic acid metabolism - Stereum hirsutum
KEGG pathway shs00660
Class: Metabolism > Carbohydrate metabolism
